Regulon: L484_007221 targets
Species: Morus notabilis
Database: PlantRegMap
Method: promoter scan with the factor's binding motif, no further support

Genes with the motif in their promoter (751):
L484_004011, L484_010724, L484_002504, L484_000498, L484_018840, L484_025347, L484_009019, L484_001128, L484_018844, L484_014429, L484_003550, L484_020997, L484_007987, L484_002063, L484_005080, L484_016036, L484_000940, L484_012372, L484_004869, L484_005121, L484_016460, L484_027618, L484_020465, L484_013873, L484_004256,
L484_024424, L484_002685, L484_013102, L484_025022, L484_002379, L484_020413, L484_026026, L484_009469, L484_012566, L484_003016, L484_009635, L484_026324, L484_001444, L484_012496, L484_012209, L484_022073, L484_005157, L484_023173, L484_019946, L484_026050, L484_019512, L484_015789, L484_016794, L484_006645, L484_013130,
L484_019555, L484_018086, L484_015006, L484_011548, L484_004158, L484_006604, L484_004039, L484_000831, L484_003480, L484_003171, L484_021142, L484_006485, L484_010616, L484_000649, L484_023680, L484_014583, L484_020347, L484_022254, L484_007128, L484_026060, L484_000541, L484_005782, L484_023227, L484_024563, L484_017721,
L484_014377, L484_021682, L484_018074, L484_025658, L484_021326, L484_024052, L484_002927, L484_011957, L484_011570, L484_028082, L484_010011, L484_023996, L484_019323, L484_025013, L484_001646, L484_002941, L484_024921, L484_007121, L484_017209, L484_015224, L484_020453, L484_009904, L484_021788, L484_005208, L484_011405,
L484_008764, L484_016837, CTD, L484_019107, L484_028083, L484_018722, L484_002689, L484_017102, L484_024905, L484_020606, L484_018578, L484_027648, L484_006391, L484_020566, L484_001926, L484_012682, L484_016683, L484_017316, L484_003207, L484_011941, L484_012981, L484_009462, L484_015868, L484_016862, L484_022458,
L484_027812, L484_026309, L484_002651, L484_013139, L484_005739, L484_024051, L484_014554, L484_012371, L484_020776, L484_018498, L484_012487, L484_023248, L484_025671, L484_005720, L484_021057, L484_014276, L484_013046, L484_012018, L484_024176, L484_020185, L484_027502, L484_025152, L484_003772, L484_024143, L484_003828,
L484_024452, L484_000581, L484_011149, L484_018292, L484_014932, L484_022459, L484_012537, L484_007509, L484_014891, L484_010246, L484_010765, L484_017204, L484_010817, L484_012683, L484_018081, L484_014678, L484_017398, L484_000246, L484_026820, L484_002672, L484_003515, L484_012099, L484_017256, L484_002550, L484_024145,
L484_026390, L484_010551, L484_026049, L484_011927, L484_014404, L484_012326, L484_008492, L484_020066, L484_004036, L484_007140, L484_011148, L484_027670, L484_002761, L484_002214, L484_018004, L484_008069, L484_002710, L484_022721, L484_017050, L484_004790, L484_027350, L484_008365, L484_013005, L484_027236, L484_016162,
L484_021068, L484_010560, L484_013334, L484_008504, L484_005178, L484_027097, L484_020956, L484_001228, L484_026274, L484_018071, L484_021851, L484_003085, L484_004544, L484_024381, L484_020438, L484_020812, L484_018480, L484_003258, L484_003376, L484_022318, L484_010713, L484_017135, L484_008510, L484_007197, L484_000681,
L484_000459, L484_010318, L484_014669, L484_018669, L484_023034, L484_024390, Aquaporin, L484_015839, L484_025229, L484_018835, L484_023545, L484_026382, L484_015595, L484_009111, L484_004755, L484_019125, L484_005133, L484_015865, L484_026946, L484_007694, L484_008213, L484_025717, L484_023988, L484_010552, L484_005449,
L484_005732, L484_008705, L484_013565, L484_007490, L484_007493, L484_007911, L484_018073, L484_005717, L484_012899, L484_014775, E3, L484_007018, L484_000692, L484_026094, L484_012450, L484_012613, L484_010389, L484_024044, L484_024539, L484_013611, L484_018301, L484_003885, L484_017947, L484_010286, L484_007610,
L484_019144, L484_002204, L484_007087, L484_025150, L484_021400, L484_016165, L484_000809, L484_016293, L484_002835, L484_013853, L484_025863, L484_012325, L484_020118, L484_004057, L484_001845, L484_002258, L484_026392, L484_012916, L484_008305, L484_023447, L484_023103, L484_001994, L484_018393, L484_002642, L484_007126,
L484_025878, L484_026887, L484_016576, L484_011734, L484_015824, L484_026802, L484_004950, L484_010320, L484_003625, L484_026763, L484_013262, L484_014963, L484_000409, L484_024677, L484_000096, L484_012836, L484_011606, L484_013555, L484_015804, L484_014058, L484_026792, L484_009027, L484_015790, L484_022576, L484_001899,
L484_022810, L484_026189, L484_015243, L484_020985, L484_026627, L484_026613, L484_007394, L484_015833, L484_000622, L484_012911, L484_026171, L484_007073, L484_000830, L484_007139, L484_024681, L484_019297, L484_018384, L484_026314, L484_026383, L484_027818, L484_005002, L484_019495, L484_023726, L484_000181, L484_020679,
L484_014105, L484_000307, L484_022531, L484_013465, Cyanogenic, L484_022004, L484_027807, L484_016394, L484_006292, L484_001497, L484_024934, L484_007039, L484_017041, L484_007863, L484_012609, L484_024439, L484_025019, L484_012890, L484_024624, L484_017030, L484_018529, L484_015828, L484_011270, L484_008568, L484_022453,
L484_023163, L484_000642, L484_015621, L484_021084, L484_027587, L484_016748, L484_026465, L484_002471, L484_026567, L484_015926, L484_010610, L484_006240, L484_024316, L484_021231, L484_015870, Cytochrome, L484_022585, L484_015004, L484_000670, L484_013489, L484_019859, L484_010785, L484_024412, L484_011565, L484_007231,
L484_008269, L484_007262, L484_005046, L484_021570, L484_027015, L484_014323, L484_014846, L484_027292, L484_021355, L484_002507, L484_022471, L484_011638, L484_010969, L484_026268, L484_024661, L484_003853, L484_011892, L484_000146, L484_001257, L484_020605, L484_010780, L484_021569, L484_021861, L484_013172, L484_001452,
L484_004978, L484_015739, L484_002836, L484_011901, L484_026858, L484_005817, L484_015267, L484_024827, L484_010671, L484_011092, L484_008387, L484_015489, L484_023050, L484_004614, L484_001551, L484_025597, L484_020433, L484_026452, L484_009360, L484_026431, L484_025462, L484_010618, L484_023758, L484_017210, L484_018673,
L484_018693, L484_019727, L484_024487, L484_026339, L484_010281, L484_027790, L484_005186, L484_018277, L484_014844, L484_012214, L484_013894, L484_022935, L484_022160, L484_005177, L484_017962, L484_027065, L484_001953, L484_015958, L484_008620, L484_007612, L484_012346, L484_018580, L484_006814, L484_006220, L484_016997,
L484_005306, L484_026270, L484_012285, L484_014569, L484_011128, L484_020445, L484_026624, L484_007229, L484_017009, L484_012759, L484_005996, L484_000301, L484_011317, L484_023603, L484_016194, L484_014084, L484_011622, L484_025623, L484_008505, L484_001283, L484_023377, L484_021579, L484_025080, L484_019536, L484_025082,
L484_000314, L484_007223, L484_026722, L484_007962, L484_008190, L484_003131, L484_002108, L484_021699, L484_022100, L484_005156, L484_011576, L484_002560, L484_026334, L484_005141, L484_007157, L484_001290, L484_012270, L484_024902, L484_026318, L484_027414, L484_019574, L484_014076, L484_012025, L484_015878, L484_023120,
L484_017517, L484_026517, L484_014772, L484_010359, L484_025730, L484_016565, L484_011093, L484_015963, L484_018258, L484_014881, L484_005248, L484_021368, L484_006074, L484_011917, L484_019121, L484_025887, L484_027702, L484_012987, L484_004634, L484_016140, L484_010644, L484_011936, L484_000923, L484_014676, L484_018996,
L484_004292, L484_002298, Receptor-like, L484_014696, L484_004056, L484_004901, L484_013276, L484_000810, L484_003675, L484_019851, L484_010647, L484_025544, L484_021653, L484_026419, L484_026907, L484_026879, L484_019586, L484_019822, L484_003848, L484_021551, Splicing, L484_027952, L484_019646, L484_004323, OTU,
L484_020886, L484_024102, L484_003540, L484_023483, L484_023081, L484_012687, L484_017755, L484_012882, L484_003377, L484_010643, L484_022621, L484_018968, L484_008544, L484_024815, L484_020293, L484_010252, L484_023269, L484_004759, L484_022033, L484_019630, L484_018723, L484_025175, L484_007295, L484_007315, L484_024604,
L484_018110, L484_026734, L484_004747, L484_013333, L484_027798, L484_017931, L484_014231, L484_025450, L484_027310, L484_020505, L484_018579, L484_003841, L484_002184, L484_017212, L484_009679, L484_021313, L484_021069, L484_004381, L484_027223, L484_002163, L484_015176, L484_024655, L484_002907, L484_008657, L484_010830,
L484_020223, L484_005211, L484_024828, L484_015584, L484_020009, L484_011660, L484_026380, L484_007950, L484_023141, L484_003402, L484_017969, L484_005651, L484_009209, L484_005134, L484_013466, L484_007172, L484_025775, L484_019641, L484_003031, L484_000617, L484_026670, L484_018625, L484_004975, L484_025624, L484_001030,
L484_008758, L484_016645, L484_026354, L484_020471, L484_003626, L484_005995, L484_017952, L484_020412, L484_007924, L484_004149, L484_019009, L484_012286, L484_025650, L484_011013, L484_010732, L484_016483, L484_008028, L484_011191, L484_000447, L484_009014, L484_002531, L484_022460, L484_026917, L484_001777, L484_025997,
L484_016525, L484_003417, L484_019688, L484_017389, Retrovirus-related, L484_012000, L484_005166, L484_017485, L484_015340, L484_001998, L484_022322, L484_021947, L484_001487, L484_001071, L484_017611, L484_001995, L484_005196, L484_021254, L484_023952, L484_007574, L484_002208, L484_015892, L484_002238, L484_006787, L484_012428,
L484_014609, L484_016854, L484_011058, L484_025820, L484_023505, L484_003994, L484_014250, L484_022519, L484_025174, L484_009991, L484_008881, L484_025934, L484_005259, L484_004493, L484_017216, L484_001192, L484_002241, L484_000749, L484_015840, L484_015713, L484_008570, L484_023356, L484_007277, L484_002043, L484_012565,
L484_014149, L484_017230, L484_002762, L484_008086, L484_027759, L484_023586, L484_002376, L484_015895, L484_026238, L484_019737, L484_015794, L484_014389, L484_027465, L484_006440, L484_008236, L484_006947, L484_004974, L484_001955, L484_022961, L484_018447, L484_019956, L484_007564, L484_014610, L484_022754, L484_010154,
L484_007894
